Organism: Ponticoccus alexandrii C31, genome GCF_016806125.1 (Alphaproteobacteria); 7 of 9 orthologous groups of one pathway present.

- NadB, Aspartate oxidase (COG0029; EC 1.4.3.16): GQA70_RS21870 (WP_023852001.1, 520 aa)
- NadA, Quinolinate synthase (COG0379; EC 2.5.1.72): GQA70_RS21865 (WP_023852002.1, 350 aa)
- NadC, Nicotinate-nucleotide pyrophosphorylase (COG0157; EC 2.4.2.19): GQA70_RS21875 (WP_023852000.1, 282 aa)
- PncB, Nicotinate phosphoribosyltransferase (COG1488; EC 6.3.4.21): GQA70_RS00270 (WP_023850837.1, 429 aa)
- NadD, Nicotinate mononucleotide adenylyltransferase (COG1057; EC 2.7.7.18): GQA70_RS02825 (WP_023847832.1, 197 aa)
- NadE, NAD+ synthase (COG0171; EC 6.3.1.5): GQA70_RS00570 (WP_031321907.1, 558 aa)
- PncC, Nicotinamide mononucleotide deamidase (COG1546; EC 3.5.1.42): GQA70_RS10870 (WP_023849345.1, 156 aa)
Not found in this genome: NadR (COG1056), NadR3 (COG3172)

Pathway or system: NAD biosynthesis.
